Organism: Aeromonas molluscorum 848. Proteins placed by automatic annotation (unreviewed entries).

Sub-pathway: L-seryl-tRNA(Sec) from L-serine and tRNA(Sec)
Step 1 of 1: serine--tRNA ligase (EC 6.1.1.11). Genes: serS (G113_14866, R1H128)
  tRNA(Ser) + L-serine + ATP = L-seryl-tRNA(Ser) + AMP + diphosphate + H(+) [RHEA:12292]
  tRNA(Sec) + L-serine + ATP = L-seryl-tRNA(Sec) + AMP + diphosphate + H(+) [RHEA:42580]

Pathway: selenocysteinyl-tRNA(Sec) biosynthesis (aminoacyl-trna biosynthesis) in Aeromonas molluscorum 848.
